Target: Yap1
Organism: Rattus norvegicus (translated from human by orthology)
Evidence: text mining, prediction, high-throughput screens or automatic expansion of pathway diagrams; not curated as such by hand
Identifier: Q2EJA0
Protein name: Transcriptional coactivator YAP1

Text-mined or predicted regulation:
1. Lat (Linker for activation of T-cells family member 1) acts on Yap1 [Sparser; PMID 20947521, 21909427, 22037235, 23459691, 23593160, 23644383, 24356468, 24904820, 24976009, 26456820, 27322327, 27556512, 29228705, 29535383, 29680477, 29727635, 30578787, 31627466, 31690112, 31849712, 32391340, 33754069]
2. Gpi (Glucose-6-phosphate isomerase) acts on Yap1 [REACH, Sparser; PMID 29397869, 31792379, 33869224]
3. A0A8I6GCP2 acts on Yap1 [Sparser; PMID 24356468, 25818411]
4. Gfer (FAD-linked sulfhydryl oxidase ALR) acts on Yap1 [Sparser; PMID 28406163, 29154888]
5. Krt1 acts on Yap1 [Sparser; PMID 24356468, 25818411]
6. A0A0G2K8Y1 acts on Yap1 [Sparser; PMID 33571521]
7. A6JAA8 acts on Yap1 [Sparser; PMID 33552953]
8. Agk acts on Yap1 [REACH; PMID 32827244]
9. Agrn acts on Yap1 [REACH; PMID 33969874]
10. Avp (Vasopressin-neurophysin 2-copeptin) acts on Yap1 [Sparser; PMID 28230103]
11. Cadm1 (Cell adhesion molecule 1) acts on Yap1 [REACH, Sparser; PMID 31069869]
12. Ccn2 (CCN family member 2) acts on Yap1 [REACH; PMID 35015027]
13. Egf acts on Yap1 [BEL-Large-Corpus; PMID 17081983]
14. Erg acts on Yap1 [REACH; PMID 26058078]
15. Fermt2 acts on Yap1 [REACH; PMID 29496737]
16. Hemgn (Hemogen) acts on Yap1 [REACH, RLIMS-P; PMID 25601544]
17. Ilk acts on Yap1 [RLIMS-P; PMID 24356468]
18. Itga5 acts on Yap1 [Sparser; PMID 32081881]
19. Lck acts on Yap1 [Sparser; PMID 29903769]
20. Prkd1 (Serine/threonine-protein kinase D1) acts on Yap1 [REACH; PMID 32760212]
21. Ptk2b (Protein-tyrosine kinase 2-beta) acts on Yap1 [REACH; PMID 30250159]
22. Stk4 acts on Yap1 [REACH; PMID 33568044]
23. Tp53 (Cellular tumor antigen p53) induces transcription of Yap1 [ExTRI, PAZAR, DoRothEA confidence D; PMID 22068052, 23760493]
24. E2f4 regulates transcription of Yap1 [HTRIdb, PAZAR, DoRothEA confidence D; PMID 17531812]
25. Transcription factors without a cited paper, each regulates transcription of Yap1: A0A0G2JXN7, Batf, Bcl11a, Ebf1, Mef2a, Mef2c, Nfkb1, Pax5, Rad21, Sp1, Spi1, Tcf12 [ENCODE-distal]; A0A8I5ZMQ8, Egr1, Foxa1, Foxp1, Gata2, Gata3, Tfap2c [PAZAR, DoRothEA confidence D]; A0A8I5ZMT2 [ARACNe-GTEx, ReMap, DoRothEA confidence C]; A6IHU9, A6ILF7, A6IUK8, A6JDG0, A6K7B1, Arid2, Atf3, Cdx2, Cebpb, Elf3, Etv4, Fosl2, Gata6, Grhl2, Hbp1, Hhex, Hnf1b, Klf5, Nfic, Nr2f6, Onecut1, Otx2, Runx2, Rxra, Smad3, Sox10, Sox13, Tead4, Zfp658 [ReMap, DoRothEA confidence D]; A6IXY6 [ARACNe-GTEx, ENCODE-proximal, ReMap, DoRothEA confidence C]; A6JIQ4, Jund [ENCODE-distal, ReMap, DoRothEA confidence D]; A6JX14 [JASPAR, ReMap, DoRothEA confidence C]; Ets1, Mitf [ARACNe-GTEx, PAZAR, DoRothEA confidence D]; Fos, Hnf4a [PAZAR, ReMap, DoRothEA confidence B]; Prdm14 [HOCOMOCO, PAZAR, DoRothEA confidence C]; Usf2 [HOCOMOCO, ReMap, DoRothEA confidence C]
26. Phosphorylation at Ser112 by Lat [Sparser; PMID 20947521, 21909427, 22037235, 23593160, 23644383, 24976009, 26456820, 27556512, 29228705, 29535383, 29680477, 29727635, 30578787, 31627466, 31690112, 31849712, 32391340]; Yap1 [REACH, Sparser; PMID 25601544, 30618636, 31717606, 33568044, 34058200]; Nf2 [REACH, Sparser; PMID 25026211, 25893302, 32878980, 34373568]; Amot [REACH, Reactome; PMID 21205866, 21832154, 26269582]; Amotl1 [Reactome, Sparser; PMID 21205866, 21832154, 28035075]; Amotl2 [Reactome; PMID 21205866, 21832154]; Gfer [Sparser; PMID 28406163, 29154888]; Fermt2 [REACH; PMID 29496737]; Hemgn [REACH, RLIMS-P; PMID 25601544]; Erg [REACH; PMID 26058078]; Ptk2b [REACH; PMID 30250159]; Agk [REACH; PMID 32827244]; Agrn [REACH; PMID 33969874]; Prkd1 [REACH; PMID 32760212]; Cadm1 [REACH, Sparser; PMID 31069869]; Ilk [RLIMS-P; PMID 24356468]; Avp [Sparser; PMID 28230103]; Ctnna1 [Sparser; PMID 23949920]; A0A0G2K8Y1 [Sparser; PMID 33571521]; A6JAA8 [Sparser; PMID 33552953]
27. Phosphorylation at Ser127 by Lat [Sparser; PMID 20947521, 21909427, 22037235, 23593160, 23644383, 24976009, 26456820, 27556512, 29228705, 29535383, 29680477, 29727635, 30578787, 31627466, 31690112, 31849712, 32391340]; Yap1 [REACH, Sparser; PMID 25601544, 30618636, 31717606, 33568044, 34058200]; Nf2 [REACH, Sparser; PMID 25026211, 25893302, 32878980, 34373568]; Amot [REACH, Reactome; PMID 21205866, 21832154, 26269582]; Amotl1 [Reactome, Sparser; PMID 21205866, 21832154, 28035075]; Amotl2 [Reactome; PMID 21205866, 21832154]; Gfer [Sparser; PMID 28406163, 29154888]; Stk4 [REACH; PMID 33568044]; Fermt2 [REACH; PMID 29496737]; Hemgn [REACH, RLIMS-P; PMID 25601544]; Erg [REACH; PMID 26058078]; Ptk2b [REACH; PMID 30250159]; Agk [REACH; PMID 32827244]; Agrn [REACH; PMID 33969874]; Prkd1 [REACH; PMID 32760212]; Cadm1 [REACH, Sparser; PMID 31069869]; Ilk [RLIMS-P; PMID 24356468]; Avp [Sparser; PMID 28230103]; Ctnna1 [Sparser; PMID 23949920]; A0A0G2K8Y1 [Sparser; PMID 33571521]; A6JAA8 [Sparser; PMID 33552953]
28. Phosphorylation at Ser347 by Lat [Sparser; PMID 23459691, 23644383, 24356468, 24904820, 27322327, 33754069]; A0A8I6GCP2 [Sparser; PMID 24356468, 25818411]; Krt1 [Sparser; PMID 24356468, 25818411]; Yap1 [Sparser; PMID 29415512]
29. Phosphorylation at Ser363 by Lat [Sparser; PMID 23459691, 23644383, 24356468, 24904820, 27322327, 33754069]; Yap1 [REACH, Sparser; PMID 29415512, 33568044]; A0A8I6GCP2 [Sparser; PMID 24356468, 25818411]; Krt1 [Sparser; PMID 24356468, 25818411]; Stk4 [REACH; PMID 33568044]
30. Phosphorylation at Ser371 by A0A0G2K8Y1 [Sparser; PMID 33571521]
31. Phosphorylation at Ser398 by Yap1 [REACH, Sparser; PMID 29415512, 33568044]; Stk4 [REACH; PMID 33568044]
32. Phosphorylation at Ser405 by A6IC17 [Sparser; PMID 28481329, 32038526, 32174922]